Carbohydrate-active enzymes of one genome, by CAZy family (locus or protein name [GenBank protein]).
Glycoside Hydrolases (GH) in 76 proteins; GlycosylTransferases (GT) in 43 proteins; Polysaccharide Lyases (PL) in 1 proteins; Carbohydrate Esterases (CE) in 5 proteins; Carbohydrate-Binding Modules (CBM) in 13 proteins

GH1 (8): FA957_05870 [QHU49656.1]; FA957_04505 [QHU49397.1]; FA957_07515 [QHU49959.1]; FA957_19145 [QHU52071.1]; FA957_05780 [QHU49639.1]; FA957_08800 (AscB) [QHU50198.1]; FA957_04920 [QHU49473.1]; FA957_12380 [QHU50832.1]
GH2 (1): FA957_14345 [QHU51191.1]
GH3 (2): FA957_08840 (BglX) [QHU50205.1]; FA957_17370 (NagZ) [QHU51748.1]
GH4 (7): FA957_25525 [QHU53227.1]; FA957_16415 [QHU51568.1]; FA957_24815 [QHU53097.1]; FA957_13910 [QHU51112.1]; FA957_15815 [QHU51461.1]; FA957_00110 [QHU48591.1]; FA957_00515 [QHU48659.1]
GH5+CBM35 (1): FA957_05775 [QHU49638.1]
GH8 (2): FA957_01230 (BcsZ) [QHU48788.1]; FA957_01190 [QHU48781.1]
GH13 (4): FA957_24805 (TreC) [QHU53095.1]; FA957_13050 [QHU50958.1]; FA957_09890 (AmyA) [QHU50388.1]; FA957_00935 [QHU48735.1]
GH18 (1): FA957_16630 [QHU51609.1]
GH19 (1): FA957_07450 [QHU49946.1]
GH23 (6): FA957_15500 [QHU51401.1]; FA957_04160 (MltC) [QHU53632.1]; FA957_23735 (SltY) [QHU52907.1]; FA957_25845 [QHU53289.1]; FA957_10520 (EmtA) [QHU50502.1]; FA957_06910 (MltF) [QHU49845.1]
GH23+CBM50+CBM50 (1): FA957_22500 (MltD) [QHU52680.1]
GH24 (5): FA957_06485 [QHU49768.1]; FA957_17885 [QHU51839.1]; FA957_17070 [QHU51692.1]; FA957_18840 [QHU52016.1]; FA957_15600 [QHU51419.1]
GH31 (2): FA957_19115 [QHU52066.1]; FA957_00505 (YicI) [QHU48657.1]
GH32 (2): FA957_04860 [QHU53640.1]; FA957_20930 [QHU52391.1]
GH33 (1): FA957_14230 [QHU51170.1]
GH36 (1): FA957_27120 [QHU53506.1]
GH37 (2): FA957_10530 [QHU50504.1]; FA957_01295 (TreF) [QHU48800.1]
GH39 (1): FA957_09180 [QHU50268.1]
GH42 (1): FA957_21385 [QHU52474.1]
GH43 (1): FA957_23085 [QHU52783.1]
GH43+CBM91 (2): FA957_24425 [QHU53028.1]; FA957_03710 [QHU49254.1]
GH53 (1): FA957_21390 [QHU52475.1]
GH77 (1): FA957_01730 (MalQ) [QHU48886.1]
GH78 (2): FA957_13130 [QHU50970.1]; FA957_12770 [QHU50906.1]
GH102 (1): FA957_05270 (MltA) [QHU49541.1]
GH103 (1): FA957_05955 (MltB) [QHU49673.1]
GH105 (1): FA957_10060 [QHU50416.1]
GH108 (1): FA957_15970 [QHU51484.1]
GH186 (2): FA957_17590 (MdoG) [QHU53762.1]; FA957_12470 [QHU50850.1]
GHnc (9): FA957_29590 [QHU54179.1]; FA957_30335 [QHU54315.1]; FA957_29210 [QHU54116.1]; FA957_28470 [QHU53989.1]; FA957_15870 [QHU51472.1]; FA957_09630 [QHU50346.1]; FA957_03905 [QHU49286.1]; FA957_00940 [QHU48736.1]; FA957_17415 (YceG) [QHU53757.1]
GT2 (11): FA957_09165 [QHU50265.1]; FA957_09280 [QHU50287.1]; FA957_09290 [QHU50288.1]; FA957_25470 (PgaC) [QHU53216.1]; FA957_17585 (MdoH) [QHU51786.1]; FA957_01220 (BcsA) [QHU53608.1]; FA957_00730 [QHU48698.1]; FA957_00740 [QHU48700.1]; FA957_01170 (BcsA) [QHU48777.1]; FA957_00805 [QHU48712.1]; FA957_01415 (ArnC) [QHU48823.1]
GT4 (5): FA957_09175 [QHU50267.1]; FA957_09185 [QHU50269.1]; FA957_09285 [QHU53669.1]; FA957_00750 [QHU48702.1]; FA957_00745 [QHU48701.1]
GT5 (1): FA957_01675 (GlgA) [QHU48875.1]
GT9 (5): FA957_16740 [QHU51630.1]; FA957_00755 (RfaQ) [QHU48703.1]; FA957_00785 (RfaF) [QHU48708.1]; FA957_00765 (fragment) [QHU48705.1]; FA957_00780 (RfaC) [QHU48707.1]
GT19 (1): FA957_22655 (LpxB) [QHU52703.1]
GT20 (1): FA957_10045 (OtsA) [QHU50413.1]
GT26 (1): FA957_26630 (RffM) [QHU53420.1]
GT28 (1): FA957_23185 (MurG) [QHU52803.1]
GT30 (1): FA957_00735 [QHU48699.1]
GT35 (2): FA957_01725 (MalP) [QHU48885.1]; FA957_01680 [QHU48876.1]
GT51 (4): FA957_07075 (PbpC) [QHU49877.1]; FA957_22815 (MrcB) [QHU52733.1]; FA957_02675 (MtgA) [QHU49066.1]; FA957_01825 (MrcA) [QHU48904.1]
GT56 (1): FA957_26640 [QHU53422.1]
GT73 (1): FA957_00775 [QHU48706.1]
GT83 (1): FA957_01430 (ArnT) [QHU48826.1]
GT111+GT8 (1): FA957_09270 [QHU50285.1]
GT119 (2): FA957_23190 (FtsW) [QHU52804.1]; FA957_20070 (MrdB) [QHU52228.1]
GT120 (1): FA957_26635 (WzyE) [QHU53421.1]
GT121 (1): FA957_00770 [QHU53602.1]
GTnc (1): FA957_09170 [QHU50266.1]
PL22 (1): FA957_04835 [QHU49457.1]
CE4 (1): FA957_13345 (PuuE) [QHU51009.1]
CE4+GH153 (1): FA957_25465 (PgaB) [QHU53215.1]
CE8 (1): FA957_19465 [QHU52133.1]
CE9 (1): FA957_19910 (NagA) [QHU52206.1]
CE11 (1): FA957_23155 (LpxC) [QHU52797.1]
CBM34+GH13 (1): FA957_21835 (MalZ) [QHU52561.1]
CBM41+CBM48+GH13 (1): FA957_22830 (PulA) [QHU52735.1]
CBM48+GH13 (2): FA957_01665 (GlgX) [QHU48873.1]; FA957_01660 (GlgB) [QHU48872.1]
CBM50 (4): FA957_10150 (MepM) [QHU50434.1]; FA957_13695 (LysM) [QHU51074.1]; FA957_05590 (NlpD) [QHU49602.1]; FA957_04575 [QHU49410.1]

This is Klebsiella pneumoniae C2660.